DUMP biosynthesis in Schumannella soli

Class: Pyrimidine metabolism. Proteins placed by automatic annotation (unreviewed entries).

Sub-pathway: dUMP from dCTP
Step 1 of 1: dCTP deaminase (dUMP-forming) (EC 3.5.4.30). Genes: dcd (FJ657_03330, A0A506XY66)
  dCTP + 2 H2O = dUMP + NH4(+) + diphosphate [RHEA:19205]

Sub-pathway: dUMP from dCTP (dUTP route)
Step 2 of 2: dUTP diphosphatase (EC 3.6.1.23). Genes: dut (FJ657_10245, A0A506Y576)
  dUTP + H2O = dUMP + diphosphate + H(+) [RHEA:10248]
